Alanine biosynthesis III

Organism: Arabidopsis thaliana
Source: Plant Reactome R-ATH-1119319; GO: alanine biosynthetic process (GO:0006523)

Inferred computationally, by protein orthology, from the curated rice pathway; names of forms and residue numbers follow that pathway's proteins.

Part of: Amino acid biosynthesis

Steps (the source gives no order):

(1) Conversion of L-Cys to L-Ala
Inputs: a protein L-cysteine + L-Cys
Outputs: L-Ala + a protein-S-sulfanylcysteine
Location: mitochondrial matrix
Catalysed by: NFS1, cysteine desulfurase activity (EC 2.8.1.7)
Where:
  L-Cys = L-cysteine zwitterion
  L-Ala = L-alanine zwitterion

(2) protein L-cysteine+ free L-cysteine->protein-S-sulfanylcysteine+L-alanine plastidic
Inputs: a protein L-cysteine + L-Cys
Outputs: a protein-S-sulfanylcysteine + L-Ala
Location: plastid stroma
Catalysed by: CPNIFS, cysteine desulfurase activity (EC 2.8.1.7)

Participating genes (2): CPNIFS, NFS1